EMBL GEMs Mesonia phycicola DSM 21425: Glutamate metabolism
Organism: Mesonia phycicola DSM 21425
5 reactions and 7 genes.
The model file names no subsystems; reactions are grouped by the subsystem or pathway that their identifiers have in BiGG, VMH, KEGG or MetaCyc, so a group may be only a fragment of its pathway.

1. Glutamine synthetase, EC 6.3.1.2
   ATP + L-Glutamate + Ammonium => ADP + L-Glutamine + H+ + Phosphate  (cytosol)
   Genes: WP_073152680.1

2. Glutaminase, EC 6.3.5.5
   L-Glutamine + H2O => L-Glutamate + Ammonium  (cytosol)
   Genes: WP_073147399.1 or WP_073149794.1

3. Glutamate dehydrogenase  NAD, EC 1.4.1.4
   L-Glutamate + H2O + NAD+ => 2-Oxoglutarate + H+ + NADH + Ammonium  (cytosol)
   Genes: WP_073149023.1 or WP_073153116.1

4. Glutamate dehydrogenase (NADP), EC 1.4.1.4
   L-Glutamate + H2O + NADP+ <=> 2-Oxoglutarate + H+ + NADPH + Ammonium  (cytosol)
   Genes: WP_073149023.1

5. Glutamate synthase (NADPH), EC 1.4.1.13
   2-Oxoglutarate + L-Glutamine + H+ + NADPH => 2 L-Glutamate + NADP+  (cytosol)
   Genes: WP_073153109.1 and WP_073153111.1

Genes: WP_073152680.1, WP_073149023.1, WP_073153116.1, WP_073147399.1, WP_073149794.1, WP_073153109.1, WP_073153111.1